Organism: Quercus lobata
Source: MapMan bin assignment (PLAZA 5.0)

Genes assigned to this bin (2):
- LOC115964733 (cell division control protein 2 homolog A)
- LOC115968315 (cell division control protein 2 homolog A-like)

MapMan bin: Cell cycle organisation > cell cycle control > cyclin-dependent regulation > cyclin-dependent protein kinase complex > catalytic component CDKA
Identifier: 13.1.1.2.1
Parent bin: Cell cycle organisation > cell cycle control > cyclin-dependent regulation > cyclin-dependent protein kinase complex
